# Aminobenzoate degradation - Kosmotoga olearia
KEGG pathway kol00627
Organism: Kosmotoga olearia (Prokaryotes > Bacteria > Thermotogota > Kosmotoga)
Genes are placed on KEGG's reference pathway by orthology. The organism may not use every step.
Class: Metabolism > Xenobiotics biodegradation and metabolism

## Reactions
  Benzoyl phosphate => Benzoate. Benzoyl phosphate + H2O <=> Benzoate + Orthophosphate (R01421, EC 3.6.1.7). Catalysed by acylphosphatase: Kole_0583.
  3-Hydroxy-5-oxohexanoate => 3-Hydroxy-5-oxohexanoyl-CoA. 3-Hydroxy-5-oxohexanoate + Acetyl-CoA <=> 3-Hydroxy-5-oxohexanoyl-CoA + Acetate (R07832, EC 2.8.3.8). Catalysed by acetate CoA/acetoacetate CoA-transferase alpha subunit: Kole_0597; acetate CoA/acetoacetate CoA-transferase beta subunit: Kole_0596.
